Organism: Spirodela polyrhiza
Source: PlantRegMap
Method: promoter scan with the factor's binding motif, no further support

Genes with the motif in their promoter (128):
Spipo0G0024000, Spipo0G0040600, Spipo0G0058200, Spipo0G0060300, Spipo0G0122500, Spipo0G0136300, Spipo0G0140900, Spipo0G0150600, Spipo0G0166300, Spipo10G0000100, Spipo10G0008700, Spipo10G0035700, Spipo11G0001300, Spipo11G0006400, Spipo11G0033900, Spipo11G0045400, Spipo11G0046400, Spipo11G0058000, Spipo11G0065700, Spipo11G0065800, Spipo12G0005300, Spipo12G0005700, Spipo12G0005800, Spipo12G0021800, Spipo12G0049900,
Spipo13G0010500, Spipo13G0011900, Spipo13G0037300, Spipo14G0011800, Spipo14G0012200, Spipo14G0041000, Spipo14G0059700, Spipo15G0003900, Spipo15G0005300, Spipo15G0014600, Spipo15G0024400, Spipo15G0026600, Spipo15G0031200, Spipo15G0032400, Spipo15G0038400, Spipo16G0018100, Spipo16G0029100, Spipo16G0035200, Spipo16G0040100, Spipo16G0047800, Spipo17G0014000, Spipo17G0042200, Spipo17G0044300, Spipo18G0004400, Spipo19G0005800,
Spipo19G0005900, Spipo19G0019000, Spipo19G0022300, Spipo19G0033500, Spipo19G0035800, Spipo19G0036300, Spipo19G0036400, Spipo1G0071600, Spipo1G0086300, Spipo1G0096000, Spipo1G0101300, Spipo20G0017000, Spipo20G0019700, Spipo20G0026100, Spipo21G0023900, Spipo21G0026400, Spipo21G0029900, Spipo22G0024900, Spipo22G0038300, Spipo24G0008000, Spipo24G0026200, Spipo24G0028200, Spipo24G0029700, Spipo25G0008500, Spipo25G0013300,
Spipo26G0002000, Spipo26G0010700, Spipo26G0027600, Spipo26G0027900, Spipo27G0005300, Spipo27G0014200, Spipo27G0021300, Spipo28G0003500, Spipo28G0026400, Spipo29G0003300, Spipo29G0014900, Spipo29G0027100, Spipo2G0023500, Spipo2G0056000, Spipo2G0078900, Spipo2G0106300, Spipo3G0013000, Spipo3G0021100, Spipo3G0041900, Spipo3G0055100, Spipo3G0066800, Spipo3G0070700, Spipo4G0002200, Spipo4G0056300, Spipo4G0056400,
Spipo4G0075200, Spipo4G0109500, Spipo5G0027500, Spipo5G0032300, Spipo5G0043400, Spipo5G0060900, Spipo5G0076400, Spipo6G0006100, Spipo6G0015700, Spipo6G0023900, Spipo6G0060600, Spipo6G0064200, Spipo6G0068300, Spipo6G0068400, Spipo7G0040600, Spipo7G0055000, Spipo7G0066200, Spipo8G0011600, Spipo8G0037300, Spipo8G0039000, Spipo8G0061900, Spipo9G0009300, Spipo9G0009400, Spipo9G0013100, Spipo9G0023000,
Spipo9G0057700, Spipo9G0064500, Spipo9G0067500

Regulon: Spipo29G0019700 targets
